# Acarbose and validamycin biosynthesis - Deinococcus grandis
KEGG pathway dga00525
Organism: Deinococcus grandis (Prokaryotes > Bacteria > Deinococcota > Deinococcus)
Genes are placed on KEGG's reference pathway by orthology. The organism may not use every step.
Class: Metabolism > Biosynthesis of other secondary metabolites

[Reactions]
  D-Glucose 1-phosphate => dTDP-glucose. dTTP + D-Glucose 1-phosphate <=> Diphosphate + dTDP-glucose (R02328, EC 2.7.7.24). Catalysed by glucose-1-phosphate thymidylyltransferase: DEGR_27260, DEGR_29910, DEGR_30020.
  dTDP-glucose => dTDP-4-oxo-6-deoxy-D-glucose. dTDP-glucose <=> dTDP-4-oxo-6-deoxy-D-glucose + H2O (R06513, EC 4.2.1.46). Catalysed by dTDP-glucose 4,6-dehydratase: DEGR_29920.
